AGORA2 Clostridium mediterraneense Marseille P2434: Nitrogen metabolism
Organism: Clostridium mediterraneense Marseille P2434
3 reactions and 3 genes.

1. NADH:hydroxylamine oxidoreductase
   H2O + NAD+ + Ammonium <=> 2 H+ + Hydroxylamine + NADH  (cytosol)
   Genes: BN8917_RS03325

2. nitric oxide dioxygenase, EC 1.14.12.17
   NADH + 2 Nitric oxide + 2 O2 => H+ + NAD+ + 2 Nitrate  (cytosol)
   Genes: BN8917_RS10015 or BN8917_RS06250

3. nitric oxide dioxygenase, EC 1.14.12.17
   NADPH + 2 Nitric oxide + 2 O2 => H+ + NADP+ + 2 Nitrate  (cytosol)
   Genes: BN8917_RS10015 or BN8917_RS06250

Genes: BN8917_RS03325, BN8917_RS10015, BN8917_RS06250